# RNA processing > RNA modification > mRNA polyadenylation > Cleavage and Polyadenylation Specificity Factor (CPSF) complex > component Pfs2/FY

Organism: Arabidopsis thaliana
Source: MapMan bin assignment (MapMan store resource 532)

Genes assigned to this bin (1):
- FY (Transducin/WD40 repeat-like superfamily protein)

Identifier: 16.2.2.2.7
Parent bin: RNA processing > RNA modification > mRNA polyadenylation > Cleavage and Polyadenylation Specificity Factor (CPSF) complex
